Type IVB secretion/DNA transfer system in Alkaliphilus metalliredigens QYMF

Genome GCF_000016985.1 (Clostridia); 1 of 7 orthologous groups present.

- DotG, Type IVB secretion/DNA transfer system protein DotG/IcmE, contains pentapeptide repeats (COG1357): AMET_RS07015 (WP_012062663.1, 298 aa), AMET_RS07805 (WP_012062800.1, 194 aa)
Not found in this genome: DotC (COG6034), DotD (COG6035), DotE (COG6036), DotF (COG6037), DotH (COG6038), DotN (COG6039)
